# Glyoxylate and dicarboxylate metabolism - Spiroplasma sabaudiense
KEGG pathway ssab00630
Organism: Spiroplasma sabaudiense (Prokaryotes > Bacteria > Mycoplasmatota > Spiroplasma)
Projected from a reference pathway through KEGG orthologs, so not all of it need apply to this organism.
Only part of this genome's gene assignments is listed here.
Class: Metabolism > Carbohydrate metabolism

[Reactions]
- Glycine => L-Serine. 5,10-Methylenetetrahydrofolate + Glycine + H2O <=> Tetrahydrofolate + L-Serine (R00945, EC 2.1.2.1). Catalysed by glycine hydroxymethyltransferase: glyA (SSABA_v1c00450).
- Glycine => Ammonia. Glycine + Tetrahydrofolate + NAD+ <=> 5,10-Methylenetetrahydrofolate + Ammonia + CO2 + NADH + H+ (R01221, EC 1.4.1.27). Catalysed by dihydrolipoyl dehydrogenase: pdhD (SSABA_v1c02460).
